Fatty acid beta-oxidation in Motilimonas pumila

Class: Lipid metabolism. Proteins placed by automatic annotation (unreviewed entries).

Member: long-chain-acyl-CoA dehydrogenase (EC 1.3.8.8); medium-chain acyl-CoA dehydrogenase (EC 1.3.8.7). Genes: D1Z90_14010 (A0A418YCJ6)
  a long-chain 2,3-saturated fatty acyl-CoA + oxidized [electron-transfer flavoprotein] + H(+) = a long-chain (2E)-enoyl-CoA + reduced [electron-transfer flavoprotein] [RHEA:17721]
  a medium-chain 2,3-saturated fatty acyl-CoA + oxidized [electron-transfer flavoprotein] + H(+) = a medium-chain (2E)-enoyl-CoA + reduced [electron-transfer flavoprotein] [RHEA:14477]
Member: 3-hydroxyacyl-CoA dehydrogenase (EC 1.1.1.35). Genes: fadB (D1Z90_15535, A0A418YBM3), fadJ (D1Z90_07415, A0A418YGF0)
  a (3S)-3-hydroxyacyl-CoA + NAD(+) = a 3-oxoacyl-CoA + NADH + H(+) [RHEA:22432]
